EMBL GEMs Streptomyces griseochromogenes ATCC 14511: Central Metabolism
Organism: Streptomyces griseochromogenes ATCC 14511
7 reactions and 13 genes.
The model file names no subsystems; reactions are grouped by the subsystem or pathway that their identifiers have in BiGG, VMH, KEGG or MetaCyc, so a group may be only a fragment of its pathway.

1. Glycerol-3-phosphate dehydrogenase (FAD) (G3PD), EC 1.1.99.5
   FAD + Glycerol 3-phosphate → Dihydroxyacetone phosphate + FADH2  (cytosol)
   Genes: WP_067312747.1

2. Gamma-hydroxybutyrate dehydrogenase (NADPH) (GHBDHy), EC 1.1.1.-, 1.1.1.
   H+ + NADPH + Succinic semialdehyde ⇌ Gamma-hydroxybutyrate + NADP+  (cytosol)
   Genes: WP_067318470.1

3. Isobutyryl-CoA mutase (IBTMr), EC 5.4.99.13
   Butanoyl-CoA ⇌ Isobutyryl-CoA  (cytosol)
   Genes: WP_067299924.1 and WP_067299988.1

4. Inositol 2-dehydrogenase (INS2D), EC 1.1.1.18
   Myo-Inositol + NAD+ → H+ + NADH + 2-Inosose  (cytosol)
   Genes: WP_067303182.1 or WP_067304300.1 or WP_079147018.1

5. 3-oxoacid CoA-transferase (Succinyl-CoA: acetoacetate) (OCOAT1), EC 2.8.3.5
   Acetoacetate + Succinyl-CoA → Acetoacetyl-CoA + Succinate  (cytosol)
   Genes: WP_067303961.1 and WP_067310162.1

6. Fumarate reductase / succinate dehydrogenase (irreversible) (periplasmic, membrane potential dissipating) (FRD2rpp)
   Menaquinone 8 [cytosol] + Succinate [cytosol] + 2 H+ [periplasm] → Fumarate [cytosol] + 2 H+ [cytosol] + Menaquinol 8 [cytosol]
   Genes: WP_067304653.1 and WP_067304656.1 and WP_067304659.1

7. Pyruvate,phosphate dikinase. (PPDK), EC 2.7.9.1
   ATP + Phosphate + Pyruvate → AMP + H+ + Phosphoenolpyruvate + Diphosphate  (cytosol)
   Genes: WP_067314226.1